One subsystem of ecModel_batch_curated (Yeast-Species-GEMs, ec_Zygosaccharomyces_rouxii_GEM), a genome-scale metabolic model of Zygosaccharomyces rouxii: 887 reactions and 34 genes (part 6 of 8).

643. MLCL (2-18:1, 3-16:1, 4-18:1):PC (1-18:0, 2-16:1) acyltransferase, mitochondrial membrane (reversible), EC 2.3.1.23
   cardiolipin (1-16:1, 2-18:1, 3-16:1, 4-18:1) + 1-acylglycerophosphocholine (18:0) -> monolysocardiolipin (2-18:1, 3-16:1, 4-18:1) + phosphatidylcholine (1-18:0, 2-16:1)  (mitochondrial membrane)
   Genes: C5DQZ6_ZYGRC

644. MLCL (2-18:1, 3-16:1, 4-18:1):PC (1-18:0, 2-16:1) acyltransferase, mitochondrial membrane, EC 2.3.1.23
   monolysocardiolipin (2-18:1, 3-16:1, 4-18:1) + phosphatidylcholine (1-18:0, 2-16:1) -> cardiolipin (1-16:1, 2-18:1, 3-16:1, 4-18:1) + 1-acylglycerophosphocholine (18:0)  (mitochondrial membrane)
   Genes: C5DQZ6_ZYGRC

645. MLCL (2-18:1, 3-16:1, 4-18:1):PC (1-18:1, 2-16:1) acyltransferase, mitochondrial membrane (reversible), EC 2.3.1.23
   cardiolipin (1-16:1, 2-18:1, 3-16:1, 4-18:1) + 1-acylglycerophosphocholine (18:1) -> monolysocardiolipin (2-18:1, 3-16:1, 4-18:1) + phosphatidylcholine (1-18:1, 2-16:1)  (mitochondrial membrane)
   Genes: C5DQZ6_ZYGRC

646. MLCL (2-18:1, 3-16:1, 4-18:1):PC (1-18:1, 2-16:1) acyltransferase, mitochondrial membrane, EC 2.3.1.23
   monolysocardiolipin (2-18:1, 3-16:1, 4-18:1) + phosphatidylcholine (1-18:1, 2-16:1) -> cardiolipin (1-16:1, 2-18:1, 3-16:1, 4-18:1) + 1-acylglycerophosphocholine (18:1)  (mitochondrial membrane)
   Genes: C5DQZ6_ZYGRC

647. MLCL (1-16:1, 2-18:1, 4-18:1):PC (1-16:0, 2-16:1) acyltransferase, mitochondrial membrane (reversible), EC 2.3.1.23
   cardiolipin (1-16:1, 2-18:1, 3-16:1, 4-18:1) + 1-acylglycerophosphocholine (16:0) -> monolysocardiolipin (1-16:1, 2-18:1, 4-18:1) + phosphatidylcholine (1-16:0, 2-16:1)  (mitochondrial membrane)
   Genes: C5DQZ6_ZYGRC

648. MLCL (1-16:1, 2-18:1, 4-18:1):PC (1-16:1, 2-16:1) acyltransferase, mitochondrial membrane, EC 2.3.1.23
   monolysocardiolipin (1-16:1, 2-18:1, 4-18:1) + phosphatidylcholine (1-16:1, 2-16:1) -> cardiolipin (1-16:1, 2-18:1, 3-16:1, 4-18:1) + 1-acylglycerophosphocholine (16:1)  (mitochondrial membrane)
   Genes: C5DQZ6_ZYGRC

649. MLCL (1-16:1, 2-18:1, 4-18:1):PC (1-16:1, 2-16:1) acyltransferase, mitochondrial membrane (reversible), EC 2.3.1.23
   cardiolipin (1-16:1, 2-18:1, 3-16:1, 4-18:1) + 1-acylglycerophosphocholine (16:1) -> monolysocardiolipin (1-16:1, 2-18:1, 4-18:1) + phosphatidylcholine (1-16:1, 2-16:1)  (mitochondrial membrane)
   Genes: C5DQZ6_ZYGRC

650. MLCL (1-16:1, 2-18:1, 4-18:1):PC (1-18:0, 2-16:1) acyltransferase, mitochondrial membrane, EC 2.3.1.23
   monolysocardiolipin (1-16:1, 2-18:1, 4-18:1) + phosphatidylcholine (1-18:0, 2-16:1) -> cardiolipin (1-16:1, 2-18:1, 3-16:1, 4-18:1) + 1-acylglycerophosphocholine (18:0)  (mitochondrial membrane)
   Genes: C5DQZ6_ZYGRC

651. MLCL (1-16:1, 2-18:1, 4-18:1):PC (1-18:0, 2-16:1) acyltransferase, mitochondrial membrane (reversible), EC 2.3.1.23
   cardiolipin (1-16:1, 2-18:1, 3-16:1, 4-18:1) + 1-acylglycerophosphocholine (18:0) -> monolysocardiolipin (1-16:1, 2-18:1, 4-18:1) + phosphatidylcholine (1-18:0, 2-16:1)  (mitochondrial membrane)
   Genes: C5DQZ6_ZYGRC

652. MLCL (1-16:1, 2-18:1, 4-18:1):PC (1-18:1, 2-16:1) acyltransferase, mitochondrial membrane, EC 2.3.1.23
   monolysocardiolipin (1-16:1, 2-18:1, 4-18:1) + phosphatidylcholine (1-18:1, 2-16:1) -> cardiolipin (1-16:1, 2-18:1, 3-16:1, 4-18:1) + 1-acylglycerophosphocholine (18:1)  (mitochondrial membrane)
   Genes: C5DQZ6_ZYGRC

653. MLCL (1-16:1, 2-18:1, 4-18:1):PC (1-18:1, 2-16:1) acyltransferase, mitochondrial membrane (reversible), EC 2.3.1.23
   cardiolipin (1-16:1, 2-18:1, 3-16:1, 4-18:1) + 1-acylglycerophosphocholine (18:1) -> monolysocardiolipin (1-16:1, 2-18:1, 4-18:1) + phosphatidylcholine (1-18:1, 2-16:1)  (mitochondrial membrane)
   Genes: C5DQZ6_ZYGRC

654. MLCL (1-16:1, 2-18:1, 4-18:1):PC (1-16:0, 2-18:1) acyltransferase, mitochondrial membrane, EC 2.3.1.23
   monolysocardiolipin (1-16:1, 2-18:1, 4-18:1) + phosphatidylcholine (1-16:0, 2-18:1) -> 1-acylglycerophosphocholine (16:0) + cardiolipin (1-16:1, 2-18:1, 3-18:1, 4-18:1)  (mitochondrial membrane)
   Genes: C5DQZ6_ZYGRC

655. MLCL (2-18:1, 3-16:0, 4-18:1):PC (1-16:0, 2-18:1) acyltransferase, mitochondrial membrane (reversible), EC 2.3.1.23
   1-acylglycerophosphocholine (16:0) + cardiolipin (1-18:1, 2-18:1, 3-16:0, 4-18:1) -> monolysocardiolipin (2-18:1, 3-16:0, 4-18:1) + phosphatidylcholine (1-16:0, 2-18:1)  (mitochondrial membrane)
   Genes: C5DQZ6_ZYGRC

656. MLCL (2-18:1, 3-16:0, 4-18:1):PC (1-16:1, 2-16:1) acyltransferase, mitochondrial membrane, EC 2.3.1.23
   monolysocardiolipin (2-18:1, 3-16:0, 4-18:1) + phosphatidylcholine (1-16:1, 2-16:1) -> cardiolipin (1-16:1, 2-18:1, 3-16:0, 4-18:1) + 1-acylglycerophosphocholine (16:1)  (mitochondrial membrane)
   Genes: C5DQZ6_ZYGRC

657. MLCL (2-18:1, 3-16:0, 4-18:1):PC (1-16:1, 2-16:1) acyltransferase, mitochondrial membrane (reversible), EC 2.3.1.23
   cardiolipin (1-16:1, 2-18:1, 3-16:0, 4-18:1) + 1-acylglycerophosphocholine (16:1) -> monolysocardiolipin (2-18:1, 3-16:0, 4-18:1) + phosphatidylcholine (1-16:1, 2-16:1)  (mitochondrial membrane)
   Genes: C5DQZ6_ZYGRC

658. MLCL (2-18:1, 3-16:0, 4-18:1):PC (1-18:0, 2-16:1) acyltransferase, mitochondrial membrane, EC 2.3.1.23
   monolysocardiolipin (2-18:1, 3-16:0, 4-18:1) + phosphatidylcholine (1-18:0, 2-16:1) -> cardiolipin (1-16:1, 2-18:1, 3-16:0, 4-18:1) + 1-acylglycerophosphocholine (18:0)  (mitochondrial membrane)
   Genes: C5DQZ6_ZYGRC

659. MLCL (2-18:1, 3-16:0, 4-18:1):PC (1-18:0, 2-16:1) acyltransferase, mitochondrial membrane (reversible), EC 2.3.1.23
   cardiolipin (1-16:1, 2-18:1, 3-16:0, 4-18:1) + 1-acylglycerophosphocholine (18:0) -> monolysocardiolipin (2-18:1, 3-16:0, 4-18:1) + phosphatidylcholine (1-18:0, 2-16:1)  (mitochondrial membrane)
   Genes: C5DQZ6_ZYGRC

660. MLCL (2-18:1, 3-16:0, 4-18:1):PC (1-18:1, 2-16:1) acyltransferase, mitochondrial membrane, EC 2.3.1.23
   monolysocardiolipin (2-18:1, 3-16:0, 4-18:1) + phosphatidylcholine (1-18:1, 2-16:1) -> cardiolipin (1-16:1, 2-18:1, 3-16:0, 4-18:1) + 1-acylglycerophosphocholine (18:1)  (mitochondrial membrane)
   Genes: C5DQZ6_ZYGRC

661. MLCL (2-18:1, 3-16:0, 4-18:1):PC (1-18:1, 2-16:1) acyltransferase, mitochondrial membrane (reversible), EC 2.3.1.23
   cardiolipin (1-16:1, 2-18:1, 3-16:0, 4-18:1) + 1-acylglycerophosphocholine (18:1) -> monolysocardiolipin (2-18:1, 3-16:0, 4-18:1) + phosphatidylcholine (1-18:1, 2-16:1)  (mitochondrial membrane)
   Genes: C5DQZ6_ZYGRC

662. MLCL (2-18:1, 3-16:0, 4-18:1):PC (1-16:1, 2-18:1) acyltransferase, mitochondrial membrane, EC 2.3.1.23
   monolysocardiolipin (2-18:1, 3-16:0, 4-18:1) + phosphatidylcholine (1-16:1, 2-18:1) -> 1-acylglycerophosphocholine (16:1) + cardiolipin (1-18:1, 2-18:1, 3-16:0, 4-18:1)  (mitochondrial membrane)
   Genes: C5DQZ6_ZYGRC

663. MLCL (2-18:1, 3-16:0, 4-18:1):PC (1-16:1, 2-18:1) acyltransferase, mitochondrial membrane (reversible), EC 2.3.1.23
   1-acylglycerophosphocholine (16:1) + cardiolipin (1-18:1, 2-18:1, 3-16:0, 4-18:1) -> monolysocardiolipin (2-18:1, 3-16:0, 4-18:1) + phosphatidylcholine (1-16:1, 2-18:1)  (mitochondrial membrane)
   Genes: C5DQZ6_ZYGRC

664. MLCL (2-18:1, 3-16:0, 4-18:1):PC (1-18:0, 2-18:1) acyltransferase, mitochondrial membrane, EC 2.3.1.23
   monolysocardiolipin (2-18:1, 3-16:0, 4-18:1) + phosphatidylcholine (1-18:0, 2-18:1) -> 1-acylglycerophosphocholine (18:0) + cardiolipin (1-18:1, 2-18:1, 3-16:0, 4-18:1)  (mitochondrial membrane)
   Genes: C5DQZ6_ZYGRC

665. MLCL (2-18:1, 3-18:0, 4-16:1):PC (1-18:0, 2-18:1) acyltransferase, mitochondrial membrane (reversible), EC 2.3.1.23
   1-acylglycerophosphocholine (18:0) + cardiolipin (1-18:1, 2-18:1, 3-18:0, 4-16:1) -> monolysocardiolipin (2-18:1, 3-18:0, 4-16:1) + phosphatidylcholine (1-18:0, 2-18:1)  (mitochondrial membrane)
   Genes: C5DQZ6_ZYGRC

666. MLCL (2-18:1, 3-16:1, 4-18:1):PC (1-18:0, 2-18:1) acyltransferase, mitochondrial membrane, EC 2.3.1.23
   monolysocardiolipin (2-18:1, 3-16:1, 4-18:1) + phosphatidylcholine (1-18:0, 2-18:1) -> 1-acylglycerophosphocholine (18:0) + cardiolipin (1-18:1, 2-18:1, 3-16:1, 4-18:1)  (mitochondrial membrane)
   Genes: C5DQZ6_ZYGRC

667. MLCL (2-18:1, 3-18:1, 4-16:1):PC (1-18:0, 2-18:1) acyltransferase, mitochondrial membrane (reversible), EC 2.3.1.23
   1-acylglycerophosphocholine (18:0) + cardiolipin (1-18:1, 2-18:1, 3-18:1, 4-16:1) -> monolysocardiolipin (2-18:1, 3-18:1, 4-16:1) + phosphatidylcholine (1-18:0, 2-18:1)  (mitochondrial membrane)
   Genes: C5DQZ6_ZYGRC

668. MLCL (1-16:0, 2-16:1, 4-16:1):PC (1-18:0, 2-18:1) acyltransferase, mitochondrial membrane, EC 2.3.1.23
   monolysocardiolipin (1-16:0, 2-16:1, 4-16:1) + phosphatidylcholine (1-18:0, 2-18:1) -> cardiolipin (1-16:0, 2-16:1, 3-18:1, 4-16:1) + 1-acylglycerophosphocholine (18:0)  (mitochondrial membrane)
   Genes: C5DQZ6_ZYGRC

669. CL (1-16:0, 2-16:1, 3-18:1, 4-16:1) phospholipase (1-position), mitochondrial membrane, EC 3.5.1.-
   H2O + cardiolipin (1-16:0, 2-16:1, 3-18:1, 4-16:1) -> H+ + palmitate + monolysocardiolipin (2-16:1, 3-18:1, 4-16:1)  (mitochondrial membrane)
   Genes: C5DT80_ZYGRC

670. MLCL (1-16:0, 2-16:1, 4-16:1):PC (1-16:0, 2-18:1) acyltransferase, mitochondrial membrane (reversible), EC 2.3.1.23
   cardiolipin (1-16:0, 2-16:1, 3-18:1, 4-16:1) + 1-acylglycerophosphocholine (16:0) -> monolysocardiolipin (1-16:0, 2-16:1, 4-16:1) + phosphatidylcholine (1-16:0, 2-18:1)  (mitochondrial membrane)
   Genes: C5DQZ6_ZYGRC

671. MLCL (1-16:0, 2-16:1, 4-16:1):PC (1-16:0, 2-16:1) acyltransferase, mitochondrial membrane, EC 2.3.1.23
   monolysocardiolipin (1-16:0, 2-16:1, 4-16:1) + phosphatidylcholine (1-16:0, 2-16:1) -> cardiolipin (1-16:0, 2-16:1, 3-16:1, 4-16:1) + 1-acylglycerophosphocholine (16:0)  (mitochondrial membrane)
   Genes: C5DQZ6_ZYGRC

672. CL (1-16:0, 2-16:1, 3-16:1, 4-16:1) phospholipase (1-position), mitochondrial membrane, EC 3.5.1.-
   H2O + cardiolipin (1-16:0, 2-16:1, 3-16:1, 4-16:1) -> H+ + palmitate + monolysocardiolipin (2-16:1, 3-16:1, 4-16:1)  (mitochondrial membrane)
   Genes: C5DT80_ZYGRC

673. MLCL (1-16:0, 2-16:1, 4-16:1):PC (1-16:0, 2-16:1) acyltransferase, mitochondrial membrane (reversible), EC 2.3.1.23
   cardiolipin (1-16:0, 2-16:1, 3-16:1, 4-16:1) + 1-acylglycerophosphocholine (16:0) -> monolysocardiolipin (1-16:0, 2-16:1, 4-16:1) + phosphatidylcholine (1-16:0, 2-16:1)  (mitochondrial membrane)
   Genes: C5DQZ6_ZYGRC

674. MLCL (1-16:0, 2-16:1, 4-16:1):PC (1-16:1, 2-16:1) acyltransferase, mitochondrial membrane, EC 2.3.1.23
   monolysocardiolipin (1-16:0, 2-16:1, 4-16:1) + phosphatidylcholine (1-16:1, 2-16:1) -> cardiolipin (1-16:0, 2-16:1, 3-16:1, 4-16:1) + 1-acylglycerophosphocholine (16:1)  (mitochondrial membrane)
   Genes: C5DQZ6_ZYGRC

675. MLCL (1-16:0, 2-16:1, 4-16:1):PC (1-16:1, 2-16:1) acyltransferase, mitochondrial membrane (reversible), EC 2.3.1.23
   cardiolipin (1-16:0, 2-16:1, 3-16:1, 4-16:1) + 1-acylglycerophosphocholine (16:1) -> monolysocardiolipin (1-16:0, 2-16:1, 4-16:1) + phosphatidylcholine (1-16:1, 2-16:1)  (mitochondrial membrane)
   Genes: C5DQZ6_ZYGRC

676. MLCL (1-16:0, 2-16:1, 4-16:1):PC (1-18:0, 2-16:1) acyltransferase, mitochondrial membrane, EC 2.3.1.23
   monolysocardiolipin (1-16:0, 2-16:1, 4-16:1) + phosphatidylcholine (1-18:0, 2-16:1) -> cardiolipin (1-16:0, 2-16:1, 3-16:1, 4-16:1) + 1-acylglycerophosphocholine (18:0)  (mitochondrial membrane)
   Genes: C5DQZ6_ZYGRC

677. MLCL (1-16:0, 2-16:1, 4-16:1):PC (1-18:0, 2-16:1) acyltransferase, mitochondrial membrane (reversible), EC 2.3.1.23
   cardiolipin (1-16:0, 2-16:1, 3-16:1, 4-16:1) + 1-acylglycerophosphocholine (18:0) -> monolysocardiolipin (1-16:0, 2-16:1, 4-16:1) + phosphatidylcholine (1-18:0, 2-16:1)  (mitochondrial membrane)
   Genes: C5DQZ6_ZYGRC

678. MLCL (1-16:0, 2-16:1, 4-16:1):PC (1-18:1, 2-16:1) acyltransferase, mitochondrial membrane, EC 2.3.1.23
   monolysocardiolipin (1-16:0, 2-16:1, 4-16:1) + phosphatidylcholine (1-18:1, 2-16:1) -> cardiolipin (1-16:0, 2-16:1, 3-16:1, 4-16:1) + 1-acylglycerophosphocholine (18:1)  (mitochondrial membrane)
   Genes: C5DQZ6_ZYGRC

679. MLCL (1-16:0, 2-16:1, 4-16:1):PC (1-18:1, 2-16:1) acyltransferase, mitochondrial membrane (reversible), EC 2.3.1.23
   cardiolipin (1-16:0, 2-16:1, 3-16:1, 4-16:1) + 1-acylglycerophosphocholine (18:1) -> monolysocardiolipin (1-16:0, 2-16:1, 4-16:1) + phosphatidylcholine (1-18:1, 2-16:1)  (mitochondrial membrane)
   Genes: C5DQZ6_ZYGRC

680. MLCL (1-16:0, 2-16:1, 4-16:1):PC (1-16:0, 2-18:1) acyltransferase, mitochondrial membrane, EC 2.3.1.23
   monolysocardiolipin (1-16:0, 2-16:1, 4-16:1) + phosphatidylcholine (1-16:0, 2-18:1) -> cardiolipin (1-16:0, 2-16:1, 3-18:1, 4-16:1) + 1-acylglycerophosphocholine (16:0)  (mitochondrial membrane)
   Genes: C5DQZ6_ZYGRC

681. MLCL (1-16:0, 2-16:1, 4-16:1):PC (1-16:1, 2-18:1) acyltransferase, mitochondrial membrane (reversible), EC 2.3.1.23
   cardiolipin (1-16:0, 2-16:1, 3-18:1, 4-16:1) + 1-acylglycerophosphocholine (16:1) -> monolysocardiolipin (1-16:0, 2-16:1, 4-16:1) + phosphatidylcholine (1-16:1, 2-18:1)  (mitochondrial membrane)
   Genes: C5DQZ6_ZYGRC

682. MLCL (1-16:0, 2-16:1, 4-16:1):PC (1-16:1, 2-18:1) acyltransferase, mitochondrial membrane, EC 2.3.1.23
   monolysocardiolipin (1-16:0, 2-16:1, 4-16:1) + phosphatidylcholine (1-16:1, 2-18:1) -> cardiolipin (1-16:0, 2-16:1, 3-18:1, 4-16:1) + 1-acylglycerophosphocholine (16:1)  (mitochondrial membrane)
   Genes: C5DQZ6_ZYGRC

683. MLCL (1-16:0, 2-16:1, 4-16:1):PC (1-18:0, 2-18:1) acyltransferase, mitochondrial membrane (reversible), EC 2.3.1.23
   cardiolipin (1-16:0, 2-16:1, 3-18:1, 4-16:1) + 1-acylglycerophosphocholine (18:0) -> monolysocardiolipin (1-16:0, 2-16:1, 4-16:1) + phosphatidylcholine (1-18:0, 2-18:1)  (mitochondrial membrane)
   Genes: C5DQZ6_ZYGRC

684. MLCL (1-16:0, 2-16:1, 4-16:1):PC (1-18:1, 2-18:1) acyltransferase, mitochondrial membrane, EC 2.3.1.23
   monolysocardiolipin (1-16:0, 2-16:1, 4-16:1) + phosphatidylcholine (1-18:1, 2-18:1) -> cardiolipin (1-16:0, 2-16:1, 3-18:1, 4-16:1) + 1-acylglycerophosphocholine (18:1)  (mitochondrial membrane)
   Genes: C5DQZ6_ZYGRC

685. MLCL (1-16:0, 2-16:1, 4-16:1):PC (1-18:1, 2-18:1) acyltransferase, mitochondrial membrane (reversible), EC 2.3.1.23
   cardiolipin (1-16:0, 2-16:1, 3-18:1, 4-16:1) + 1-acylglycerophosphocholine (18:1) -> monolysocardiolipin (1-16:0, 2-16:1, 4-16:1) + phosphatidylcholine (1-18:1, 2-18:1)  (mitochondrial membrane)
   Genes: C5DQZ6_ZYGRC

686. MLCL (2-18:1, 3-16:0, 4-18:1):PC (1-18:1, 2-18:1) acyltransferase, mitochondrial membrane, EC 2.3.1.23
   monolysocardiolipin (2-18:1, 3-16:0, 4-18:1) + phosphatidylcholine (1-18:1, 2-18:1) -> 1-acylglycerophosphocholine (18:1) + cardiolipin (1-18:1, 2-18:1, 3-16:0, 4-18:1)  (mitochondrial membrane)
   Genes: C5DQZ6_ZYGRC

687. MLCL (2-18:1, 3-18:1, 4-16:1):PC (1-18:1, 2-18:1) acyltransferase, mitochondrial membrane (reversible), EC 2.3.1.23
   1-acylglycerophosphocholine (18:1) + cardiolipin (1-18:1, 2-18:1, 3-18:1, 4-16:1) -> monolysocardiolipin (2-18:1, 3-18:1, 4-16:1) + phosphatidylcholine (1-18:1, 2-18:1)  (mitochondrial membrane)
   Genes: C5DQZ6_ZYGRC

688. MLCL (2-18:1, 3-16:1, 4-18:1):PC (1-18:1, 2-18:1) acyltransferase, mitochondrial membrane, EC 2.3.1.23
   monolysocardiolipin (2-18:1, 3-16:1, 4-18:1) + phosphatidylcholine (1-18:1, 2-18:1) -> 1-acylglycerophosphocholine (18:1) + cardiolipin (1-18:1, 2-18:1, 3-16:1, 4-18:1)  (mitochondrial membrane)
   Genes: C5DQZ6_ZYGRC

689. MLCL (2-18:1, 3-16:0, 4-18:1):PC (1-18:1, 2-18:1) acyltransferase, mitochondrial membrane (reversible), EC 2.3.1.23
   1-acylglycerophosphocholine (18:1) + cardiolipin (1-18:1, 2-18:1, 3-16:0, 4-18:1) -> monolysocardiolipin (2-18:1, 3-16:0, 4-18:1) + phosphatidylcholine (1-18:1, 2-18:1)  (mitochondrial membrane)
   Genes: C5DQZ6_ZYGRC

690. MLCL (1-16:0, 2-16:1, 4-18:1):PC (1-18:1, 2-18:1) acyltransferase, mitochondrial membrane, EC 2.3.1.23
   monolysocardiolipin (1-16:0, 2-16:1, 4-18:1) + phosphatidylcholine (1-18:1, 2-18:1) -> 1-acylglycerophosphocholine (18:1) + cardiolipin (1-16:0, 2-16:1, 3-18:1, 4-18:1)  (mitochondrial membrane)
   Genes: C5DQZ6_ZYGRC

691. MLCL (2-18:1, 3-16:1, 4-18:1):PC (1-18:1, 2-18:1) acyltransferase, mitochondrial membrane (reversible), EC 2.3.1.23
   1-acylglycerophosphocholine (18:1) + cardiolipin (1-18:1, 2-18:1, 3-16:1, 4-18:1) -> monolysocardiolipin (2-18:1, 3-16:1, 4-18:1) + phosphatidylcholine (1-18:1, 2-18:1)  (mitochondrial membrane)
   Genes: C5DQZ6_ZYGRC

692. MLCL (2-18:1, 3-16:1, 4-18:1):PC (1-16:0, 2-18:1) acyltransferase, mitochondrial membrane, EC 2.3.1.23
   monolysocardiolipin (2-18:1, 3-16:1, 4-18:1) + phosphatidylcholine (1-16:0, 2-18:1) -> 1-acylglycerophosphocholine (16:0) + cardiolipin (1-18:1, 2-18:1, 3-16:1, 4-18:1)  (mitochondrial membrane)
   Genes: C5DQZ6_ZYGRC

693. MLCL (2-18:1, 3-16:1, 4-18:1):PC (1-16:0, 2-18:1) acyltransferase, mitochondrial membrane (reversible), EC 2.3.1.23
   1-acylglycerophosphocholine (16:0) + cardiolipin (1-18:1, 2-18:1, 3-16:1, 4-18:1) -> monolysocardiolipin (2-18:1, 3-16:1, 4-18:1) + phosphatidylcholine (1-16:0, 2-18:1)  (mitochondrial membrane)
   Genes: C5DQZ6_ZYGRC

694. MLCL (2-18:1, 3-16:1, 4-18:1):PC (1-16:1, 2-18:1) acyltransferase, mitochondrial membrane, EC 2.3.1.23
   monolysocardiolipin (2-18:1, 3-16:1, 4-18:1) + phosphatidylcholine (1-16:1, 2-18:1) -> 1-acylglycerophosphocholine (16:1) + cardiolipin (1-18:1, 2-18:1, 3-16:1, 4-18:1)  (mitochondrial membrane)
   Genes: C5DQZ6_ZYGRC

695. MLCL (2-18:1, 3-16:1, 4-18:1):PC (1-16:1, 2-18:1) acyltransferase, mitochondrial membrane (reversible), EC 2.3.1.23
   1-acylglycerophosphocholine (16:1) + cardiolipin (1-18:1, 2-18:1, 3-16:1, 4-18:1) -> monolysocardiolipin (2-18:1, 3-16:1, 4-18:1) + phosphatidylcholine (1-16:1, 2-18:1)  (mitochondrial membrane)
   Genes: C5DQZ6_ZYGRC

696. MLCL (1-16:0, 2-16:1, 4-18:1):PC (1-16:1, 2-18:1) acyltransferase, mitochondrial membrane, EC 2.3.1.23
   monolysocardiolipin (1-16:0, 2-16:1, 4-18:1) + phosphatidylcholine (1-16:1, 2-18:1) -> 1-acylglycerophosphocholine (16:1) + cardiolipin (1-16:0, 2-16:1, 3-18:1, 4-18:1)  (mitochondrial membrane)
   Genes: C5DQZ6_ZYGRC

697. MLCL (1-16:0, 2-16:1, 4-18:1):PC (1-16:1, 2-16:1) acyltransferase, mitochondrial membrane (reversible), EC 2.3.1.23
   cardiolipin (1-16:0, 2-16:1, 3-16:1, 4-18:1) + 1-acylglycerophosphocholine (16:1) -> monolysocardiolipin (1-16:0, 2-16:1, 4-18:1) + phosphatidylcholine (1-16:1, 2-16:1)  (mitochondrial membrane)
   Genes: C5DQZ6_ZYGRC

698. MLCL (1-16:0, 2-16:1, 4-18:1):PC (1-16:0, 2-16:1) acyltransferase, mitochondrial membrane, EC 2.3.1.23
   monolysocardiolipin (1-16:0, 2-16:1, 4-18:1) + phosphatidylcholine (1-16:0, 2-16:1) -> cardiolipin (1-16:0, 2-16:1, 3-16:1, 4-18:1) + 1-acylglycerophosphocholine (16:0)  (mitochondrial membrane)
   Genes: C5DQZ6_ZYGRC

699. CL (1-16:0, 2-16:1, 3-16:1, 4-18:1) phospholipase (1-position), mitochondrial membrane, EC 3.5.1.-
   H2O + cardiolipin (1-16:0, 2-16:1, 3-16:1, 4-18:1) -> H+ + palmitate + monolysocardiolipin (2-16:1, 3-16:1, 4-18:1)  (mitochondrial membrane)
   Genes: C5DT80_ZYGRC

700. MLCL (1-16:0, 2-16:1, 4-18:1):PC (1-16:0, 2-16:1) acyltransferase, mitochondrial membrane (reversible), EC 2.3.1.23
   cardiolipin (1-16:0, 2-16:1, 3-16:1, 4-18:1) + 1-acylglycerophosphocholine (16:0) -> monolysocardiolipin (1-16:0, 2-16:1, 4-18:1) + phosphatidylcholine (1-16:0, 2-16:1)  (mitochondrial membrane)
   Genes: C5DQZ6_ZYGRC

701. MLCL (1-16:0, 2-16:1, 4-18:1):PC (1-16:1, 2-16:1) acyltransferase, mitochondrial membrane, EC 2.3.1.23
   monolysocardiolipin (1-16:0, 2-16:1, 4-18:1) + phosphatidylcholine (1-16:1, 2-16:1) -> cardiolipin (1-16:0, 2-16:1, 3-16:1, 4-18:1) + 1-acylglycerophosphocholine (16:1)  (mitochondrial membrane)
   Genes: C5DQZ6_ZYGRC

702. MLCL (1-16:0, 2-16:1, 4-18:1):PC (1-18:0, 2-16:1) acyltransferase, mitochondrial membrane (reversible), EC 2.3.1.23
   cardiolipin (1-16:0, 2-16:1, 3-16:1, 4-18:1) + 1-acylglycerophosphocholine (18:0) -> monolysocardiolipin (1-16:0, 2-16:1, 4-18:1) + phosphatidylcholine (1-18:0, 2-16:1)  (mitochondrial membrane)
   Genes: C5DQZ6_ZYGRC

703. MLCL (1-16:0, 2-16:1, 4-18:1):PC (1-18:0, 2-16:1) acyltransferase, mitochondrial membrane, EC 2.3.1.23
   monolysocardiolipin (1-16:0, 2-16:1, 4-18:1) + phosphatidylcholine (1-18:0, 2-16:1) -> cardiolipin (1-16:0, 2-16:1, 3-16:1, 4-18:1) + 1-acylglycerophosphocholine (18:0)  (mitochondrial membrane)
   Genes: C5DQZ6_ZYGRC

704. MLCL (1-16:0, 2-16:1, 4-18:1):PC (1-18:1, 2-16:1) acyltransferase, mitochondrial membrane (reversible), EC 2.3.1.23
   cardiolipin (1-16:0, 2-16:1, 3-16:1, 4-18:1) + 1-acylglycerophosphocholine (18:1) -> monolysocardiolipin (1-16:0, 2-16:1, 4-18:1) + phosphatidylcholine (1-18:1, 2-16:1)  (mitochondrial membrane)
   Genes: C5DQZ6_ZYGRC

705. MLCL (1-16:0, 2-16:1, 4-18:1):PC (1-18:1, 2-16:1) acyltransferase, mitochondrial membrane, EC 2.3.1.23
   monolysocardiolipin (1-16:0, 2-16:1, 4-18:1) + phosphatidylcholine (1-18:1, 2-16:1) -> cardiolipin (1-16:0, 2-16:1, 3-16:1, 4-18:1) + 1-acylglycerophosphocholine (18:1)  (mitochondrial membrane)
   Genes: C5DQZ6_ZYGRC

706. MLCL (1-16:0, 2-16:1, 4-18:1):PC (1-18:1, 2-18:1) acyltransferase, mitochondrial membrane (reversible), EC 2.3.1.23
   1-acylglycerophosphocholine (18:1) + cardiolipin (1-16:0, 2-16:1, 3-18:1, 4-18:1) -> monolysocardiolipin (1-16:0, 2-16:1, 4-18:1) + phosphatidylcholine (1-18:1, 2-18:1)  (mitochondrial membrane)
   Genes: C5DQZ6_ZYGRC

707. MLCL (1-16:0, 2-16:1, 4-18:1):PC (1-16:0, 2-18:1) acyltransferase, mitochondrial membrane, EC 2.3.1.23
   monolysocardiolipin (1-16:0, 2-16:1, 4-18:1) + phosphatidylcholine (1-16:0, 2-18:1) -> 1-acylglycerophosphocholine (16:0) + cardiolipin (1-16:0, 2-16:1, 3-18:1, 4-18:1)  (mitochondrial membrane)
   Genes: C5DQZ6_ZYGRC

708. MLCL (1-16:0, 2-16:1, 4-18:1):PC (1-16:0, 2-18:1) acyltransferase, mitochondrial membrane (reversible), EC 2.3.1.23
   1-acylglycerophosphocholine (16:0) + cardiolipin (1-16:0, 2-16:1, 3-18:1, 4-18:1) -> monolysocardiolipin (1-16:0, 2-16:1, 4-18:1) + phosphatidylcholine (1-16:0, 2-18:1)  (mitochondrial membrane)
   Genes: C5DQZ6_ZYGRC

709. MLCL (1-16:0, 2-16:1, 4-18:1):PC (1-18:0, 2-18:1) acyltransferase, mitochondrial membrane, EC 2.3.1.23
   monolysocardiolipin (1-16:0, 2-16:1, 4-18:1) + phosphatidylcholine (1-18:0, 2-18:1) -> 1-acylglycerophosphocholine (18:0) + cardiolipin (1-16:0, 2-16:1, 3-18:1, 4-18:1)  (mitochondrial membrane)
   Genes: C5DQZ6_ZYGRC

710. MLCL (2-18:1, 3-16:0, 4-18:1):PC (1-18:0, 2-18:1) acyltransferase, mitochondrial membrane (reversible), EC 2.3.1.23
   1-acylglycerophosphocholine (18:0) + cardiolipin (1-18:1, 2-18:1, 3-16:0, 4-18:1) -> monolysocardiolipin (2-18:1, 3-16:0, 4-18:1) + phosphatidylcholine (1-18:0, 2-18:1)  (mitochondrial membrane)
   Genes: C5DQZ6_ZYGRC

711. MLCL (1-16:1, 2-16:1, 4-18:1):PC (1-18:0, 2-18:1) acyltransferase, mitochondrial membrane, EC 2.3.1.23
   monolysocardiolipin (1-16:1, 2-16:1, 4-18:1) + phosphatidylcholine (1-18:0, 2-18:1) -> 1-acylglycerophosphocholine (18:0) + cardiolipin (1-16:1, 2-16:1, 3-18:1, 4-18:1)  (mitochondrial membrane)
   Genes: C5DQZ6_ZYGRC

712. MLCL (2-18:1, 3-16:1, 4-18:1):PC (1-18:0, 2-18:1) acyltransferase, mitochondrial membrane (reversible), EC 2.3.1.23
   1-acylglycerophosphocholine (18:0) + cardiolipin (1-18:1, 2-18:1, 3-16:1, 4-18:1) -> monolysocardiolipin (2-18:1, 3-16:1, 4-18:1) + phosphatidylcholine (1-18:0, 2-18:1)  (mitochondrial membrane)
   Genes: C5DQZ6_ZYGRC

713. MLCL (1-18:0, 2-16:1, 4-16:1):PC (1-18:0, 2-18:1) acyltransferase, mitochondrial membrane, EC 2.3.1.23
   monolysocardiolipin (1-18:0, 2-16:1, 4-16:1) + phosphatidylcholine (1-18:0, 2-18:1) -> cardiolipin (1-18:0, 2-16:1, 3-18:1, 4-16:1) + 1-acylglycerophosphocholine (18:0)  (mitochondrial membrane)
   Genes: C5DQZ6_ZYGRC

714. CL (1-18:0, 2-16:1, 3-18:1, 4-16:1) phospholipase (1-position), mitochondrial membrane, EC 3.5.1.-
   H2O + cardiolipin (1-18:0, 2-16:1, 3-18:1, 4-16:1) -> H+ + monolysocardiolipin (2-16:1, 3-18:1, 4-16:1) + stearate  (mitochondrial membrane)
   Genes: C5DT80_ZYGRC

715. MLCL (1-18:0, 2-16:1, 4-16:1):PC (1-16:0, 2-18:1) acyltransferase, mitochondrial membrane (reversible), EC 2.3.1.23
   cardiolipin (1-18:0, 2-16:1, 3-18:1, 4-16:1) + 1-acylglycerophosphocholine (16:0) -> monolysocardiolipin (1-18:0, 2-16:1, 4-16:1) + phosphatidylcholine (1-16:0, 2-18:1)  (mitochondrial membrane)
   Genes: C5DQZ6_ZYGRC

716. MLCL (1-18:0, 2-16:1, 4-16:1):PC (1-16:0, 2-16:1) acyltransferase, mitochondrial membrane, EC 2.3.1.23
   monolysocardiolipin (1-18:0, 2-16:1, 4-16:1) + phosphatidylcholine (1-16:0, 2-16:1) -> cardiolipin (1-18:0, 2-16:1, 3-16:1, 4-16:1) + 1-acylglycerophosphocholine (16:0)  (mitochondrial membrane)
   Genes: C5DQZ6_ZYGRC

717. CL (1-18:0, 2-16:1, 3-16:1, 4-16:1) phospholipase (1-position), mitochondrial membrane, EC 3.5.1.-
   H2O + cardiolipin (1-18:0, 2-16:1, 3-16:1, 4-16:1) -> H+ + monolysocardiolipin (2-16:1, 3-16:1, 4-16:1) + stearate  (mitochondrial membrane)
   Genes: C5DT80_ZYGRC

718. MLCL (1-18:0, 2-16:1, 4-16:1):PC (1-16:0, 2-16:1) acyltransferase, mitochondrial membrane (reversible), EC 2.3.1.23
   cardiolipin (1-18:0, 2-16:1, 3-16:1, 4-16:1) + 1-acylglycerophosphocholine (16:0) -> monolysocardiolipin (1-18:0, 2-16:1, 4-16:1) + phosphatidylcholine (1-16:0, 2-16:1)  (mitochondrial membrane)
   Genes: C5DQZ6_ZYGRC

719. MLCL (1-18:0, 2-16:1, 4-16:1):PC (1-16:1, 2-16:1) acyltransferase, mitochondrial membrane, EC 2.3.1.23
   monolysocardiolipin (1-18:0, 2-16:1, 4-16:1) + phosphatidylcholine (1-16:1, 2-16:1) -> cardiolipin (1-18:0, 2-16:1, 3-16:1, 4-16:1) + 1-acylglycerophosphocholine (16:1)  (mitochondrial membrane)
   Genes: C5DQZ6_ZYGRC

720. MLCL (1-18:0, 2-16:1, 4-16:1):PC (1-16:1, 2-16:1) acyltransferase, mitochondrial membrane (reversible), EC 2.3.1.23
   cardiolipin (1-18:0, 2-16:1, 3-16:1, 4-16:1) + 1-acylglycerophosphocholine (16:1) -> monolysocardiolipin (1-18:0, 2-16:1, 4-16:1) + phosphatidylcholine (1-16:1, 2-16:1)  (mitochondrial membrane)
   Genes: C5DQZ6_ZYGRC

721. MLCL (1-18:0, 2-16:1, 4-16:1):PC (1-18:0, 2-16:1) acyltransferase, mitochondrial membrane, EC 2.3.1.23
   monolysocardiolipin (1-18:0, 2-16:1, 4-16:1) + phosphatidylcholine (1-18:0, 2-16:1) -> cardiolipin (1-18:0, 2-16:1, 3-16:1, 4-16:1) + 1-acylglycerophosphocholine (18:0)  (mitochondrial membrane)
   Genes: C5DQZ6_ZYGRC

722. MLCL (1-18:0, 2-16:1, 4-16:1):PC (1-18:0, 2-16:1) acyltransferase, mitochondrial membrane (reversible), EC 2.3.1.23
   cardiolipin (1-18:0, 2-16:1, 3-16:1, 4-16:1) + 1-acylglycerophosphocholine (18:0) -> monolysocardiolipin (1-18:0, 2-16:1, 4-16:1) + phosphatidylcholine (1-18:0, 2-16:1)  (mitochondrial membrane)
   Genes: C5DQZ6_ZYGRC

723. MLCL (1-18:0, 2-16:1, 4-16:1):PC (1-18:1, 2-16:1) acyltransferase, mitochondrial membrane, EC 2.3.1.23
   monolysocardiolipin (1-18:0, 2-16:1, 4-16:1) + phosphatidylcholine (1-18:1, 2-16:1) -> cardiolipin (1-18:0, 2-16:1, 3-16:1, 4-16:1) + 1-acylglycerophosphocholine (18:1)  (mitochondrial membrane)
   Genes: C5DQZ6_ZYGRC

724. MLCL (1-18:0, 2-16:1, 4-16:1):PC (1-18:1, 2-16:1) acyltransferase, mitochondrial membrane (reversible), EC 2.3.1.23
   cardiolipin (1-18:0, 2-16:1, 3-16:1, 4-16:1) + 1-acylglycerophosphocholine (18:1) -> monolysocardiolipin (1-18:0, 2-16:1, 4-16:1) + phosphatidylcholine (1-18:1, 2-16:1)  (mitochondrial membrane)
   Genes: C5DQZ6_ZYGRC

725. MLCL (1-18:0, 2-16:1, 4-16:1):PC (1-16:0, 2-18:1) acyltransferase, mitochondrial membrane, EC 2.3.1.23
   monolysocardiolipin (1-18:0, 2-16:1, 4-16:1) + phosphatidylcholine (1-16:0, 2-18:1) -> cardiolipin (1-18:0, 2-16:1, 3-18:1, 4-16:1) + 1-acylglycerophosphocholine (16:0)  (mitochondrial membrane)
   Genes: C5DQZ6_ZYGRC

726. MLCL (1-18:0, 2-16:1, 4-16:1):PC (1-16:1, 2-18:1) acyltransferase, mitochondrial membrane (reversible), EC 2.3.1.23
   cardiolipin (1-18:0, 2-16:1, 3-18:1, 4-16:1) + 1-acylglycerophosphocholine (16:1) -> monolysocardiolipin (1-18:0, 2-16:1, 4-16:1) + phosphatidylcholine (1-16:1, 2-18:1)  (mitochondrial membrane)
   Genes: C5DQZ6_ZYGRC

727. MLCL (1-18:0, 2-16:1, 4-16:1):PC (1-16:1, 2-18:1) acyltransferase, mitochondrial membrane, EC 2.3.1.23
   monolysocardiolipin (1-18:0, 2-16:1, 4-16:1) + phosphatidylcholine (1-16:1, 2-18:1) -> cardiolipin (1-18:0, 2-16:1, 3-18:1, 4-16:1) + 1-acylglycerophosphocholine (16:1)  (mitochondrial membrane)
   Genes: C5DQZ6_ZYGRC

728. MLCL (1-18:0, 2-16:1, 4-16:1):PC (1-18:0, 2-18:1) acyltransferase, mitochondrial membrane (reversible), EC 2.3.1.23
   cardiolipin (1-18:0, 2-16:1, 3-18:1, 4-16:1) + 1-acylglycerophosphocholine (18:0) -> monolysocardiolipin (1-18:0, 2-16:1, 4-16:1) + phosphatidylcholine (1-18:0, 2-18:1)  (mitochondrial membrane)
   Genes: C5DQZ6_ZYGRC

729. MLCL (1-18:0, 2-16:1, 4-16:1):PC (1-18:1, 2-18:1) acyltransferase, mitochondrial membrane, EC 2.3.1.23
   monolysocardiolipin (1-18:0, 2-16:1, 4-16:1) + phosphatidylcholine (1-18:1, 2-18:1) -> cardiolipin (1-18:0, 2-16:1, 3-18:1, 4-16:1) + 1-acylglycerophosphocholine (18:1)  (mitochondrial membrane)
   Genes: C5DQZ6_ZYGRC

730. MLCL (1-18:0, 2-16:1, 4-16:1):PC (1-18:1, 2-18:1) acyltransferase, mitochondrial membrane (reversible), EC 2.3.1.23
   cardiolipin (1-18:0, 2-16:1, 3-18:1, 4-16:1) + 1-acylglycerophosphocholine (18:1) -> monolysocardiolipin (1-18:0, 2-16:1, 4-16:1) + phosphatidylcholine (1-18:1, 2-18:1)  (mitochondrial membrane)
   Genes: C5DQZ6_ZYGRC

731. MLCL (1-16:1, 2-16:1, 4-18:1):PC (1-18:1, 2-18:1) acyltransferase, mitochondrial membrane, EC 2.3.1.23
   monolysocardiolipin (1-16:1, 2-16:1, 4-18:1) + phosphatidylcholine (1-18:1, 2-18:1) -> 1-acylglycerophosphocholine (18:1) + cardiolipin (1-16:1, 2-16:1, 3-18:1, 4-18:1)  (mitochondrial membrane)
   Genes: C5DQZ6_ZYGRC

732. MLCL (1-16:1, 2-16:1, 4-18:1):PC (1-18:1, 2-18:1) acyltransferase, mitochondrial membrane (reversible), EC 2.3.1.23
   1-acylglycerophosphocholine (18:1) + cardiolipin (1-16:1, 2-16:1, 3-18:1, 4-18:1) -> monolysocardiolipin (1-16:1, 2-16:1, 4-18:1) + phosphatidylcholine (1-18:1, 2-18:1)  (mitochondrial membrane)
   Genes: C5DQZ6_ZYGRC

733. MLCL (1-16:1, 2-16:1, 4-18:1):PC (1-16:1, 2-18:1) acyltransferase, mitochondrial membrane, EC 2.3.1.23
   monolysocardiolipin (1-16:1, 2-16:1, 4-18:1) + phosphatidylcholine (1-16:1, 2-18:1) -> 1-acylglycerophosphocholine (16:1) + cardiolipin (1-16:1, 2-16:1, 3-18:1, 4-18:1)  (mitochondrial membrane)
   Genes: C5DQZ6_ZYGRC

734. MLCL (1-16:0, 2-16:1, 4-18:1):PC (1-16:1, 2-18:1) acyltransferase, mitochondrial membrane (reversible), EC 2.3.1.23
   1-acylglycerophosphocholine (16:1) + cardiolipin (1-16:0, 2-16:1, 3-18:1, 4-18:1) -> monolysocardiolipin (1-16:0, 2-16:1, 4-18:1) + phosphatidylcholine (1-16:1, 2-18:1)  (mitochondrial membrane)
   Genes: C5DQZ6_ZYGRC

735. MLCL (1-18:0, 2-16:1, 4-18:1):PC (1-16:1, 2-18:1) acyltransferase, mitochondrial membrane, EC 2.3.1.23
   monolysocardiolipin (1-18:0, 2-16:1, 4-18:1) + phosphatidylcholine (1-16:1, 2-18:1) -> 1-acylglycerophosphocholine (16:1) + cardiolipin (1-18:0, 2-16:1, 3-18:1, 4-18:1)  (mitochondrial membrane)
   Genes: C5DQZ6_ZYGRC

736. MLCL (1-16:1, 2-16:1, 4-18:1):PC (1-16:1, 2-18:1) acyltransferase, mitochondrial membrane (reversible), EC 2.3.1.23
   1-acylglycerophosphocholine (16:1) + cardiolipin (1-16:1, 2-16:1, 3-18:1, 4-18:1) -> monolysocardiolipin (1-16:1, 2-16:1, 4-18:1) + phosphatidylcholine (1-16:1, 2-18:1)  (mitochondrial membrane)
   Genes: C5DQZ6_ZYGRC

737. MLCL (1-18:1, 2-16:1, 4-18:1):PC (1-16:1, 2-18:1) acyltransferase, mitochondrial membrane, EC 2.3.1.23
   monolysocardiolipin (1-18:1, 2-16:1, 4-18:1) + phosphatidylcholine (1-16:1, 2-18:1) -> 1-acylglycerophosphocholine (16:1) + cardiolipin (1-18:1, 2-16:1, 3-18:1, 4-18:1)  (mitochondrial membrane)
   Genes: C5DQZ6_ZYGRC

738. MLCL (1-18:0, 2-16:1, 4-18:1):PC (1-16:1, 2-16:1) acyltransferase, mitochondrial membrane (reversible), EC 2.3.1.23
   cardiolipin (1-18:0, 2-16:1, 3-16:1, 4-18:1) + 1-acylglycerophosphocholine (16:1) -> monolysocardiolipin (1-18:0, 2-16:1, 4-18:1) + phosphatidylcholine (1-16:1, 2-16:1)  (mitochondrial membrane)
   Genes: C5DQZ6_ZYGRC

739. MLCL (1-18:0, 2-16:1, 4-18:1):PC (1-16:0, 2-16:1) acyltransferase, mitochondrial membrane, EC 2.3.1.23
   monolysocardiolipin (1-18:0, 2-16:1, 4-18:1) + phosphatidylcholine (1-16:0, 2-16:1) -> cardiolipin (1-18:0, 2-16:1, 3-16:1, 4-18:1) + 1-acylglycerophosphocholine (16:0)  (mitochondrial membrane)
   Genes: C5DQZ6_ZYGRC

740. CL (1-18:0, 2-16:1, 3-16:1, 4-18:1) phospholipase (1-position), mitochondrial membrane, EC 3.5.1.-
   H2O + cardiolipin (1-18:0, 2-16:1, 3-16:1, 4-18:1) -> H+ + monolysocardiolipin (2-16:1, 3-16:1, 4-18:1) + stearate  (mitochondrial membrane)
   Genes: C5DT80_ZYGRC

741. MLCL (1-18:0, 2-16:1, 4-18:1):PC (1-16:0, 2-16:1) acyltransferase, mitochondrial membrane (reversible), EC 2.3.1.23
   cardiolipin (1-18:0, 2-16:1, 3-16:1, 4-18:1) + 1-acylglycerophosphocholine (16:0) -> monolysocardiolipin (1-18:0, 2-16:1, 4-18:1) + phosphatidylcholine (1-16:0, 2-16:1)  (mitochondrial membrane)
   Genes: C5DQZ6_ZYGRC

742. MLCL (1-18:0, 2-16:1, 4-18:1):PC (1-16:1, 2-16:1) acyltransferase, mitochondrial membrane, EC 2.3.1.23
   monolysocardiolipin (1-18:0, 2-16:1, 4-18:1) + phosphatidylcholine (1-16:1, 2-16:1) -> cardiolipin (1-18:0, 2-16:1, 3-16:1, 4-18:1) + 1-acylglycerophosphocholine (16:1)  (mitochondrial membrane)
   Genes: C5DQZ6_ZYGRC

743. MLCL (1-18:0, 2-16:1, 4-18:1):PC (1-18:0, 2-16:1) acyltransferase, mitochondrial membrane (reversible), EC 2.3.1.23
   cardiolipin (1-18:0, 2-16:1, 3-16:1, 4-18:1) + 1-acylglycerophosphocholine (18:0) -> monolysocardiolipin (1-18:0, 2-16:1, 4-18:1) + phosphatidylcholine (1-18:0, 2-16:1)  (mitochondrial membrane)
   Genes: C5DQZ6_ZYGRC

744. MLCL (1-18:0, 2-16:1, 4-18:1):PC (1-18:0, 2-16:1) acyltransferase, mitochondrial membrane, EC 2.3.1.23
   monolysocardiolipin (1-18:0, 2-16:1, 4-18:1) + phosphatidylcholine (1-18:0, 2-16:1) -> cardiolipin (1-18:0, 2-16:1, 3-16:1, 4-18:1) + 1-acylglycerophosphocholine (18:0)  (mitochondrial membrane)
   Genes: C5DQZ6_ZYGRC

745. MLCL (1-18:0, 2-16:1, 4-18:1):PC (1-18:1, 2-16:1) acyltransferase, mitochondrial membrane (reversible), EC 2.3.1.23
   cardiolipin (1-18:0, 2-16:1, 3-16:1, 4-18:1) + 1-acylglycerophosphocholine (18:1) -> monolysocardiolipin (1-18:0, 2-16:1, 4-18:1) + phosphatidylcholine (1-18:1, 2-16:1)  (mitochondrial membrane)
   Genes: C5DQZ6_ZYGRC

746. MLCL (1-18:0, 2-16:1, 4-18:1):PC (1-18:1, 2-16:1) acyltransferase, mitochondrial membrane, EC 2.3.1.23
   monolysocardiolipin (1-18:0, 2-16:1, 4-18:1) + phosphatidylcholine (1-18:1, 2-16:1) -> cardiolipin (1-18:0, 2-16:1, 3-16:1, 4-18:1) + 1-acylglycerophosphocholine (18:1)  (mitochondrial membrane)
   Genes: C5DQZ6_ZYGRC

747. MLCL (1-18:0, 2-16:1, 4-18:1):PC (1-18:1, 2-18:1) acyltransferase, mitochondrial membrane (reversible), EC 2.3.1.23
   1-acylglycerophosphocholine (18:1) + cardiolipin (1-18:0, 2-16:1, 3-18:1, 4-18:1) -> monolysocardiolipin (1-18:0, 2-16:1, 4-18:1) + phosphatidylcholine (1-18:1, 2-18:1)  (mitochondrial membrane)
   Genes: C5DQZ6_ZYGRC

748. MLCL (1-18:0, 2-16:1, 4-18:1):PC (1-16:0, 2-18:1) acyltransferase, mitochondrial membrane, EC 2.3.1.23
   monolysocardiolipin (1-18:0, 2-16:1, 4-18:1) + phosphatidylcholine (1-16:0, 2-18:1) -> 1-acylglycerophosphocholine (16:0) + cardiolipin (1-18:0, 2-16:1, 3-18:1, 4-18:1)  (mitochondrial membrane)
   Genes: C5DQZ6_ZYGRC

749. MLCL (1-16:1, 2-16:1, 4-18:1):PC (1-16:0, 2-18:1) acyltransferase, mitochondrial membrane (reversible), EC 2.3.1.23
   1-acylglycerophosphocholine (16:0) + cardiolipin (1-16:1, 2-16:1, 3-18:1, 4-18:1) -> monolysocardiolipin (1-16:1, 2-16:1, 4-18:1) + phosphatidylcholine (1-16:0, 2-18:1)  (mitochondrial membrane)
   Genes: C5DQZ6_ZYGRC

750. MLCL (1-16:0, 2-18:1, 4-16:1):PC (1-16:0, 2-18:1) acyltransferase, mitochondrial membrane, EC 2.3.1.23
   monolysocardiolipin (1-16:0, 2-18:1, 4-16:1) + phosphatidylcholine (1-16:0, 2-18:1) -> cardiolipin (1-16:0, 2-18:1, 3-18:1, 4-16:1) + 1-acylglycerophosphocholine (16:0)  (mitochondrial membrane)
   Genes: C5DQZ6_ZYGRC

751. CL (1-16:0, 2-18:1, 3-18:1, 4-16:1) phospholipase (1-position), mitochondrial membrane, EC 3.5.1.-
   H2O + cardiolipin (1-16:0, 2-18:1, 3-18:1, 4-16:1) -> H+ + palmitate + monolysocardiolipin (2-18:1, 3-18:1, 4-16:1)  (mitochondrial membrane)
   Genes: C5DT80_ZYGRC

752. MLCL (1-16:0, 2-18:1, 4-16:1):PC (1-16:0, 2-18:1) acyltransferase, mitochondrial membrane (reversible), EC 2.3.1.23
   cardiolipin (1-16:0, 2-18:1, 3-18:1, 4-16:1) + 1-acylglycerophosphocholine (16:0) -> monolysocardiolipin (1-16:0, 2-18:1, 4-16:1) + phosphatidylcholine (1-16:0, 2-18:1)  (mitochondrial membrane)
   Genes: C5DQZ6_ZYGRC

753. MLCL (1-16:0, 2-18:1, 4-16:1):PC (1-16:0, 2-16:1) acyltransferase, mitochondrial membrane, EC 2.3.1.23
   monolysocardiolipin (1-16:0, 2-18:1, 4-16:1) + phosphatidylcholine (1-16:0, 2-16:1) -> cardiolipin (1-16:0, 2-18:1, 3-16:1, 4-16:1) + 1-acylglycerophosphocholine (16:0)  (mitochondrial membrane)
   Genes: C5DQZ6_ZYGRC

754. CL (1-16:0, 2-18:1, 3-16:1, 4-16:1) phospholipase (1-position), mitochondrial membrane, EC 3.5.1.-
   H2O + cardiolipin (1-16:0, 2-18:1, 3-16:1, 4-16:1) -> H+ + palmitate + monolysocardiolipin (2-18:1, 3-16:1, 4-16:1)  (mitochondrial membrane)
   Genes: C5DT80_ZYGRC

755. MLCL (1-16:0, 2-18:1, 4-16:1):PC (1-16:0, 2-16:1) acyltransferase, mitochondrial membrane (reversible), EC 2.3.1.23
   cardiolipin (1-16:0, 2-18:1, 3-16:1, 4-16:1) + 1-acylglycerophosphocholine (16:0) -> monolysocardiolipin (1-16:0, 2-18:1, 4-16:1) + phosphatidylcholine (1-16:0, 2-16:1)  (mitochondrial membrane)
   Genes: C5DQZ6_ZYGRC

756. MLCL (1-16:0, 2-18:1, 4-16:1):PC (1-16:1, 2-16:1) acyltransferase, mitochondrial membrane, EC 2.3.1.23
   monolysocardiolipin (1-16:0, 2-18:1, 4-16:1) + phosphatidylcholine (1-16:1, 2-16:1) -> cardiolipin (1-16:0, 2-18:1, 3-16:1, 4-16:1) + 1-acylglycerophosphocholine (16:1)  (mitochondrial membrane)
   Genes: C5DQZ6_ZYGRC

Subsystem: Glycerophospholipid metabolism